Pyridoxal 5'-phosphate salvage in Litoreibacter ponti

Class: Cofactor metabolism. Proteins placed by automatic annotation (unreviewed entries).

Sub-pathway: pyridoxal 5'-phosphate from pyridoxine 5'-phosphate
Step 1 of 1: pyridoxal 5'-phosphate synthase (EC 1.4.3.5). Genes: pdxH (C8N43_0579, A0A2T6BIP3)
  pyridoxine 5'-phosphate + O2 = pyridoxal 5'-phosphate + H2O2 [RHEA:15149]
  pyridoxamine 5'-phosphate + O2 + H2O = pyridoxal 5'-phosphate + H2O2 + NH4(+) [RHEA:15817]
